Organism: Grimontia indica. Proteins placed by automatic annotation (unreviewed entries).

Sub-pathway: D-alanine from L-alanine
Step 1 of 1: alanine racemase (EC 5.1.1.1). Genes: D515_02043 (R1IEE4)
  L-alanine = D-alanine [RHEA:20249]

Pathway: D-alanine biosynthesis (amino-acid biosynthesis) in Grimontia indica.
